2-deoxy-D-ribose 1-phosphate degradation in Tilletiaria anomala UBC 951

Class: Carbohydrate degradation. Proteins placed by automatic annotation (unreviewed entries).

Sub-pathway: D-glyceraldehyde 3-phosphate and acetaldehyde from 2-deoxy-alpha-D-ribose 1-phosphate
Step 2 of 2: deoxyribose-phosphate aldolase (EC 4.1.2.4). Genes: K437DRAFT_255923 (A0A066W8L9)
  2-deoxy-D-ribose 5-phosphate = D-glyceraldehyde 3-phosphate + acetaldehyde [RHEA:12821]
